Organism: Parabacteroides goldsteinii dnLKV18. Proteins placed by automatic annotation (unreviewed entries).

Sub-pathway: XMP from IMP
Step 1 of 1: IMP dehydrogenase (EC 1.1.1.205). Genes: guaB (C803_05652, S0GEE0)
  IMP + NAD(+) + H2O = XMP + NADH + H(+) [RHEA:11708]

Pathway: XMP biosynthesis via de novo pathway (purine metabolism) in Parabacteroides goldsteinii dnLKV18.
